DNA IR-damage and cellular response via ATR (part 2 of 4)
Pan troglodytes pathway, WikiPathways WP4016
This pathway was inferred from Homo sapiens pathway WP4016.gpml (WP4016_r141198) with a 91.0% conversion rate.
Classified as: altered double-strand DNA repair pathway; G2/M checkpoint pathway; G1/S DNA damage checkpoint pathway; ATM and Rad3-related (ATR) signaling pathway; Seckel syndrome; altered single-strand DNA repair pathway; skin cancer; cancer

- Feng L et al. (2009) MERIT40 facilitates BRCA1 localization and DNA damage repair. Genes Dev. PMID 19261748
- Sivasubramaniam S et al. (2008) Cep164 is a mediator protein required for the maintenance of genomic stability through modulation of MDC1, RPA, and CHK1. Genes Dev. PMID 18283122
- Zakut-Houri R et al. (1985) Human p53 cellular tumor antigen: cDNA sequence and expression in COS cells. EMBO J. PMID 4006916
- Tauchi H et al. (1999) Sequence analysis of an 800-kb genomic DNA region on chromosome 8q21 that contains the Nijmegen breakage syndrome gene, NBS1. Genomics. PMID 9933573
- Brown NR et al. (2007) Cyclin B and cyclin A confer different substrate recognition properties on CDK2. Cell Cycle. PMID 17495531
- Lin YL et al. (1998) The evolutionarily conserved zinc finger motif in the largest subunit of human replication protein A is required for DNA replication and mismatch repair but not for nucleotide excision repair. J Biol Chem. PMID 9430682
- Bauerschmidt C et al. (2011) Cohesin phosphorylation and mobility of SMC1 at ionizing radiation-induced DNA double-strand breaks in human cells. Exp Cell Res. PMID 21056556
- Kim SA et al. (2005) Polo-like kinase 1 phosphorylates heat shock transcription factor 1 and mediates its nuclear translocation during heat stress. J Biol Chem. PMID 15661742
- Liu P et al. (2006) The Chk1-mediated S-phase checkpoint targets initiation factor Cdc45 via a Cdc25A/Cdk2-independent mechanism. J Biol Chem. PMID 16912045
- McNally BA et al. (2008) A role for cytoplasmic PML in cellular resistance to viral infection. PLoS One. PMID 18509536
- Liu Z et al. (2007) CCDC98 targets BRCA1 to DNA damage sites. Nat Struct Mol Biol. PMID 17643121
- Kurata M et al. (2002) Characterization of t(3;6)(q27;p21) breakpoints in B-cell non-Hodgkin's lymphoma and construction of the histone H4/BCL6 fusion gene, leading to altered expression of Bcl-6. Cancer Res. PMID 12414651
- Göhler T et al. (2011) ATR-mediated phosphorylation of DNA polymerase η is needed for efficient recovery from UV damage. J Cell Biol. PMID 21242293
- He Z et al. (1995) RPA involvement in the damage-recognition and incision steps of nucleotide excision repair. Nature. PMID 7700386
- Firsanov DV et al. (2011) H2AX phosphorylation at the sites of DNA double-strand breaks in cultivated mammalian cells and tissues. Clin Epigenetics. PMID 22704343
- Auclair Y et al. (2009) ATR kinase as master regulator of nucleotide excision repair during S phase of the cell cycle. Cell Cycle. PMID 19440044
- Harris SL et al. (2005) The p53 pathway: positive and negative feedback loops. Oncogene. PMID 15838523
- Lou Z et al. (2003) MDC1 is coupled to activated CHK2 in mammalian DNA damage response pathways. Nature. PMID 12607004
- Takata K et al. (2006) Human DNA polymerase N (POLN) is a low fidelity enzyme capable of error-free bypass of 5S-thymine glycol. J Biol Chem. PMID 16787914
- Cantor SB et al. (2001) BACH1, a novel helicase-like protein, interacts directly with BRCA1 and contributes to its DNA repair function. Cell. PMID 11301010
- Ciccia A et al. (2009) The SIOD disorder protein SMARCAL1 is an RPA-interacting protein involved in replication fork restart. Genes Dev. PMID 19793862
- Sartori AA et al. (2007) Human CtIP promotes DNA end resection. Nature. PMID 17965729
- Lehner CF et al. (1989) Expression and function of Drosophila cyclin A during embryonic cell cycle progression. Cell. PMID 2564316
- Gibbs-Seymour I et al. (2016) HPF1/C4orf27 Is a PARP-1-Interacting Protein that Regulates PARP-1 ADP-Ribosylation Activity. Mol Cell. PMID 27067600
- Kawai T et al. (2012) Frequent somatic mosaicism of NEMO in T cells of patients with X-linked anhidrotic ectodermal dysplasia with immunodeficiency. Blood. PMID 22517901
- Wijnen J et al. (1997) Hereditary nonpolyposis colorectal cancer families not complying with the Amsterdam criteria show extremely low frequency of mismatch-repair-gene mutations. Am J Hum Genet. PMID 9311737
- Zhang L et al. (2009) Efficient activation of p53 pathway in A549 cells exposed to L2, a novel compound targeting p53-MDM2 interaction. Anticancer Drugs. PMID 19579266
- Tréand C et al. (2006) Requirement for SWI/SNF chromatin-remodeling complex in Tat-mediated activation of the HIV-1 promoter. EMBO J. PMID 16601680
- Kumar S et al. (2010) Cdk2 nitrosylation and loss of mitochondrial potential mediate NO-dependent biphasic effect on HL-60 cell cycle. Free Radic Biol Med. PMID 20079829
- Solyom S et al. (2012) Breast cancer-associated Abraxas mutation disrupts nuclear localization and DNA damage response functions. Sci Transl Med. PMID 22357538
- Sun X et al. (2002) Functional alterations of human exonuclease 1 mutants identified in atypical hereditary nonpolyposis colorectal cancer syndrome. Cancer Res. PMID 12414623
- Dorsman JC et al. (2007) Identification of the Fanconi anemia complementation group I gene, FANCI. Cell Oncol. PMID 17452773
- Yamaguchi H et al. (2007) The Wip1 phosphatase PPM1D dephosphorylates SQ/TQ motifs in checkpoint substrates phosphorylated by PI3K-like kinases. Biochemistry. PMID 17939684
- Saha P et al. (1998) The human homolog of Saccharomyces cerevisiae CDC45. J Biol Chem. PMID 9660782
- Taniguchi T et al. (2002) Convergence of the fanconi anemia and ataxia telangiectasia signaling pathways. Cell. PMID 12086603
- Kumar PP et al. (2007) Functional interaction between PML and SATB1 regulates chromatin-loop architecture and transcription of the MHC class I locus. Nat Cell Biol. PMID 17173041
- Yu X et al. (2004) DNA damage-induced cell cycle checkpoint control requires CtIP, a phosphorylation-dependent binding partner of BRCA1 C-terminal domains. Mol Cell Biol. PMID 15485915
- Roberts SA et al. (2010) Ku is a 5'-dRP/AP lyase that excises nucleotide damage near broken ends. Nature. PMID 20383123
- Nieduszynski CA et al. (2002) Whole-genome analysis of animal A- and B-type cyclins. Genome Biol. PMID 12537559
- Flores O et al. (2010) Nuclear targeting of cyclin-dependent kinase 2 reveals essential roles of cyclin-dependent kinase 2 localization and cyclin E in vitamin D-mediated growth inhibition. Endocrinology. PMID 20147522
- Ward JF (1991) DNA damage and repair. Basic Life Sci. PMID 1811480
- Park BJ et al. (2005) The haploinsufficient tumor suppressor p18 upregulates p53 via interactions with ATM/ATR. Cell. PMID 15680327
- David Y et al. (2010) The E2 ubiquitin-conjugating enzymes direct polyubiquitination to preferred lysines. J Biol Chem. PMID 20061386
- Szambowska A et al. (2014) DNA binding properties of human Cdc45 suggest a function as molecular wedge for DNA unwinding. Nucleic Acids Res. PMID 24293646
- Blasina A et al. (1999) A human homologue of the checkpoint kinase Cds1 directly inhibits Cdc25 phosphatase. Curr Biol. PMID 9889122
- Peng G et al. (2009) BRIT1/MCPH1 links chromatin remodelling to DNA damage response. Nat Cell Biol. PMID 19525936
- Sørensen CS et al. (2003) Chk1 regulates the S phase checkpoint by coupling the physiological turnover and ionizing radiation-induced accelerated proteolysis of Cdc25A. Cancer Cell. PMID 12676583
- Foray N et al. (2003) A subset of ATM- and ATR-dependent phosphorylation events requires the BRCA1 protein. EMBO J. PMID 12773400
- Yamanaka K et al. (2010) Novel enzymatic function of DNA polymerase nu in translesion DNA synthesis past major groove DNA-peptide and DNA-DNA cross-links. Chem Res Toxicol. PMID 20102227
- Casper AM et al. (2002) ATR regulates fragile site stability. Cell. PMID 12526805
- Gerhardt J et al. (2015) Human DNA helicase B interacts with the replication initiation protein Cdc45 and facilitates Cdc45 binding onto chromatin. Exp Cell Res. PMID 25933514
- Lu X et al. (2005) PPM1D dephosphorylates Chk1 and p53 and abrogates cell cycle checkpoints. Genes Dev. PMID 15870257
- Littler DR et al. (2010) Structure of the FoxM1 DNA-recognition domain bound to a promoter sequence. Nucleic Acids Res. PMID 20360045
- Lee DH et al. (2010) A PP4 phosphatase complex dephosphorylates RPA2 to facilitate DNA repair via homologous recombination. Nat Struct Mol Biol. PMID 20154705
- Post S et al. (2001) Phosphorylation of serines 635 and 645 of human Rad17 is cell cycle regulated and is required for G(1)/S checkpoint activation in response to DNA damage. Proc Natl Acad Sci U S A. PMID 11687627
- Varon R et al. (1998) Nibrin, a novel DNA double-strand break repair protein, is mutated in Nijmegen breakage syndrome. Cell. PMID 9590180
- Tibbetts RS et al. (1999) A role for ATR in the DNA damage-induced phosphorylation of p53. Genes Dev. PMID 9925639
- Feng L et al. (2010) The Lys63-specific deubiquitinating enzyme BRCC36 is regulated by two scaffold proteins localizing in different subcellular compartments. J Biol Chem. PMID 20656690
- Reinemund J et al. (2009) Poly(ADP-ribose) polymerase-1 (PARP-1) transcriptionally regulates angiotensin AT2 receptor (AT2R) and AT2R binding protein (ATBP) genes. Biochem Pharmacol. PMID 19344625
- Mladenov E et al. (2011) Induction and repair of DNA double strand breaks: the increasing spectrum of non-homologous end joining pathways. Mutat Res. PMID 21329706
- Lee S et al. (2014) miR-543 and miR-590-3p regulate human mesenchymal stem cell aging via direct targeting of AIMP3/p18. Age (Dordr). PMID 25465621
- Zeng W et al. (2009) Key role of Ubc5 and lysine-63 polyubiquitination in viral activation of IRF3. Mol Cell. PMID 19854139
- Fu X et al. (2010) RFWD3-Mdm2 ubiquitin ligase complex positively regulates p53 stability in response to DNA damage. Proc Natl Acad Sci U S A. PMID 20173098
- Rendtlew Danielsen JM et al. (2009) HCLK2 is required for activity of the DNA damage response kinase ATR. J Biol Chem. PMID 19097996
- Bartek J et al. (2003) Chk1 and Chk2 kinases in checkpoint control and cancer. Cancer Cell. PMID 12781359
- Sørensen CS et al. (2004) ATR, Claspin and the Rad9-Rad1-Hus1 complex regulate Chk1 and Cdc25A in the absence of DNA damage. Cell Cycle. PMID 15190204
- Morgan MA et al. (2015) Molecular Pathways: Overcoming Radiation Resistance by Targeting DNA Damage Response Pathways. Clin Cancer Res. PMID 26133775
- Stolz A et al. (2010) The CHK2-BRCA1 tumour suppressor pathway ensures chromosomal stability in human somatic cells. Mat Cell Biol. PMID 20364141
- Sy SM et al. (2009) PALB2 regulates recombinational repair through chromatin association and oligomerization. J Biol Chem. PMID 19423707
- Kamath-Loeb AS et al. (2007) Werner syndrome protein interacts functionally with translesion DNA polymerases. Proc Natl Acad Sci U S A. PMID 17563354
- Eisenreich A et al. (2009) Cdc2-like kinases and DNA topoisomerase I regulate alternative splicing of tissue factor in human endothelial cells. Circ Res. PMID 19168442
- Mochan TA et al. (2003) 53BP1 and NFBD1/MDC1-Nbs1 function in parallel interacting pathways activating ataxia-telangiectasia mutated (ATM) in response to DNA damage. Cancer Res. PMID 14695167
- Ho GP et al. (2006) Phosphorylation of FANCD2 on two novel sites is required for mitomycin C resistance. Mol Cell Biol. PMID 16943440
- Li J et al. (2006) DSS1 is required for the stability of BRCA2. Oncogene. PMID 16205630
- Bahassi EM et al. (2008) The checkpoint kinases Chk1 and Chk2 regulate the functional associations between hBRCA2 and Rad51 in response to DNA damage. Oncogene. PMID 18317453
- Tan Y et al. (2007) Chk2 mediates stabilization of the FoxM1 transcription factor to stimulate expression of DNA repair genes. Mol Cell Biol. PMID 17101782
- Kim H et al. (2007) Ubiquitin-binding protein RAP80 mediates BRCA1-dependent DNA damage response. Science. PMID 17525342
- Ruiz de Almodóvar JM et al. (1994) Dose-rate effect for DNA damage induced by ionizing radiation in human tumor cells. Radiat Res. PMID 8146338
- Lo Ten Foe JR et al. (1996) Expression cloning of a cDNA for the major Fanconi anaemia gene, FAA. Nat Genet. PMID 8896563
- Wang X et al. (2004) Functional interaction of monoubiquitinated FANCD2 and BRCA2/FANCD1 in chromatin. Mol Cell Biol. PMID 15199141
- Hang H et al. (2000) Physical interactions among human checkpoint control proteins HUS1p, RAD1p, and RAD9p, and implications for the regulation of cell cycle progression. Genomics. PMID 10777662
- Zhong X et al. (2006) Microcephalin encodes a centrosomal protein. Cell Cycle. PMID 16479174
- Cao Z et al. (1996) TRAF6 is a signal transducer for interleukin-1. Nature. PMID 8837778
- de Winter JP et al. (2000) The Fanconi anemia protein FANCF forms a nuclear complex with FANCA, FANCC and FANCG. Hum Mol Genet. PMID 11063725
- Flaman JM et al. (1996) The human tumour suppressor gene p53 is alternatively spliced in normal cells. Oncogene. PMID 8632903
- Feki A et al. (2005) BARD1 induces apoptosis by catalysing phosphorylation of p53 by DNA-damage response kinase. Oncogene. PMID 15782130
- Chen MJ et al. (2001) ATM-dependent phosphorylation of human Rad9 is required for ionizing radiation-induced checkpoint activation. J Biol Chem. PMID 11278446
- Neuman E et al. (1996) Structure and partial genomic sequence of the human E2F1 gene. Gene. PMID 8964493
- Bouligand J et al. (2010) Familial glucocorticoid receptor haploinsufficiency by non-sense mediated mRNA decay, adrenal hyperplasia and apparent mineralocorticoid excess. PLoS One. PMID 21042587
- Duncan PI et al. (1998) The Clk2 and Clk3 dual-specificity protein kinases regulate the intranuclear distribution of SR proteins and influence pre-mRNA splicing. Exp Cell Res. PMID 9637771
- Paull TT et al. (1998) The 3' to 5' exonuclease activity of Mre 11 facilitates repair of DNA double-strand breaks. Mol Cell. PMID 9651580
- Shaffer AL et al. (2000) BCL-6 represses genes that function in lymphocyte differentiation, inflammation, and cell cycle control. Immunity. PMID 10981963
- Xu M et al. (2009) Structure and functional implications of the human rad9-hus1-rad1 cell cycle checkpoint complex. J Biol Chem. PMID 19535328
- Kaspar M et al. (2001) Mitotic degradation of cyclin A is mediated by multiple and novel destruction signals. Curr Biol. PMID 11369231
- Reini K et al. (2004) TopBP1 localises to centrosomes in mitosis and to chromosome cores in meiosis. Chromosoma. PMID 15138768
- Goldberg M et al. (2003) MDC1 is required for the intra-S-phase DNA damage checkpoint. Nature. PMID 12607003
- Filippini1 SE et al. (2013) Breast cancer genes: beyond BRCA1 and BRCA2. Front Biosci. PMID 23747889
- Mihaylov IS et al. (2002) Control of DNA replication and chromosome ploidy by geminin and cyclin A. Mol Cell Biol. PMID 11865064
- Sharma S et al. (2005) Biochemical analysis of the DNA unwinding and strand annealing activities catalyzed by human RECQ1. J Biol Chem. PMID 15899892
- Yang S et al. (2002) PML-dependent apoptosis after DNA damage is regulated by the checkpoint kinase hCds1/Chk2. Nat Cell Biol. PMID 12402044
- Maréchal A et al. (2014) PRP19 transforms into a sensor of RPA-ssDNA after DNA damage and drives ATR activation via a ubiquitin-mediated circuitry. Mol Cell. PMID 24332808
- Infantino V et al. (2011) Identification of a novel Sp1 splice variant as a strong transcriptional activator. Biochem Biophys Res Commun. PMID 21798247
- Shiloh Y (2003) ATM and related protein kinases: safeguarding genome integrity. Nat Rev Cancer. PMID 12612651
- Wei SJ et al. (2008) Identification of a specific motif of the DSS1 protein required for proteasome interaction and p53 protein degradation. J Mol Biol. PMID 18775730
- Vignard J et al. . PMID 23849169
- Seki M et al. (1994) Purification of two DNA-dependent adenosinetriphosphatases having DNA helicase activity from HeLa cells and comparison of the properties of the two enzymes. J Biochem. PMID 8056767
- Lo YC et al. (2009) Structural basis for recognition of diubiquitins by NEMO. Mol Cell. PMID 19185524
- Roots R et al. (1989) The influence of radiation quality on the formation of DNA breaks. Adv Space Res. PMID 11537315
- Phan RT et al. (2004) The BCL6 proto-oncogene suppresses p53 expression in germinal-centre B cells. Nature. PMID 15577913
- Jowsey P et al. (2007) Characterisation of the sites of DNA damage-induced 53BP1 phosphorylation catalysed by ATM and ATR. DNA Repair(Amst). PMID 17553757
- Yamane K et al. (1999) Conserved BRCT regions of TopBP1 and of the tumor suppressor BRCA1 bind strand breaks and termini of DNA. Oncogene. PMID 10498869
- Vicart A et al. (2006) Increased chromatin association of Sp1 in interphase cells by PP2A-mediated dephosphorylations. J Mol Biol. PMID 17049555
- Hussain S et al. (2004) Direct interaction of FANCD2 with BRCA2 in DNA damage response pathways. Hum Mol Genet. PMID 15115758
- Interthal H et al. (2005) Human Tdp1 cleaves a broad spectrum of substrates, including phosphoamide linkages. J Biol Chem. PMID 16141202
- Phan RT et al. (2007) Genotoxic stress regulates expression of the proto-oncogene Bcl6 in germinal center B cells. Nat Immunol. PMID 17828269
- Kemp MG et al. (2010) An alternative form of replication protein a expressed in normal human tissues supports DNA repair. J Biol Chem. PMID 19996105
- Stucki M et al. (2006) gammaH2AX and MDC1: anchoring the DNA-damage-response machinery to broken chromosomes. DNA Repair (Amst). PMID 16531125
- Sage JM et al. (2010) Discovery of a novel function for human Rad51: maintenance of the mitochondrial genome. J Biol Chem. PMID 20413593
- Chen J et al. (2005) Regulating SWI/SNF subunit levels via protein-protein interactions and proteasomal degradation: BAF155 and BAF170 limit expression of BAF57. Mol Cell Biol. PMID 16199878
- Noll A et al. (2006) The mitotic phosphatase cdc25C at the Golgi apparatus. Biochem Biophys Res Commun. PMID 17097061
- Cortez D et al. (2001) ATR and ATRIP: partners in checkpoint signaling. Science. PMID 11721054
- Nijman SM et al. (2005) The deubiquitinating enzyme USP1 regulates the Fanconi anemia pathway. Mol Cell. PMID 15694335
- Raymond AC et al. (2004) Analysis of human tyrosyl-DNA phosphodiesterase I catalytic residues. J Mol Biol. PMID 15111055
- Kwak Y et al. (2013) Cyclin-dependent kinase 5 (Cdk5) regulates the function of CLOCK protein by direct phosphorylation. J Biol Chem. PMID 24235147
- Roos-Mattjus P et al. (2003) Phosphorylation of human Rad9 is required for genotoxin-activated checkpoint signaling. J Biol Chem. PMID 12709442
- Jeggo PA et al. (2011) The role of homologous recombination in radiation-induced double-strand break repair. Radiother Oncol. PMID 21737170
- Zhang AH et al. (2002) Molecular cloning of a splicing variant of human RECQL helicase. Biochem Biophys Res Commun. PMID 12419324
- Finn K et al. (2012) Eukaryotic DNA damage checkpoint activation in response to double-strand breaks. Cell Mol Life Sci. PMID 22083606
- Yan Z et al. (2002) RAP80, a novel nuclear protein that interacts with the retinoid-related testis-associated receptor. J Biol Chem. PMID 12080054
- Marathi UK et al. (1998) RAD1, a human structural homolog of the Schizosaccharomyces pombe RAD1 cell cycle checkpoint gene. Genomics. PMID 9828139
- Mullen TE et al. (2008) Degradation of histone mRNA requires oligouridylation followed by decapping and simultaneous degradation of the mRNA both 5' to 3' and 3' to 5'. Genes Dev. PMID 18172165
- Mordes DA et al. (2008) TopBP1 activates ATR through ATRIP and a PIKK regulatory domain. Genes Dev. PMID 18519640
- Hanai R et al. (1996) Human TOP3: a single-copy gene encoding DNA topoisomerase III. Proc Natl Acad Sci U S A. PMID 8622991
- Mendez LM et al. (2008) CtBP is an essential corepressor for BCL6 autoregulation. Mol Cell Biol. PMID 18212045
- Geoffroy MC et al. (2011) Role of promyelocytic leukemia protein in host antiviral defense. J Interferon Cytokine Res. PMID 21198351
- Fang S et al. (2000) Mdm2 is a RING finger-dependent ubiquitin protein ligase for itself and p53. J Biol Chem. PMID 10722742
- You Z et al. (2009) CtIP links DNA double-strand break sensing to resection. Mol Cell. PMID 20064462
- Jacobs DM et al. (1999) Human replication protein A: global fold of the N-terminal RPA-70 domain reveals a basic cleft and flexible C-terminal linker. J Biomol NMR. PMID 10526407
- Buisson R et al. (2014) Breast cancer proteins PALB2 and BRCA2 stimulate polymerase η in recombination-associated DNA synthesis at blocked replication forks. Cell Rep. PMID 24485656
- Strebhardt K (2010) Multifaceted polo-like kinases: drug targets and antitargets for cancer therapy. Nat Rev Drug Discov. PMID 20671765
- Garcia-Cruz R et al. (2010) Dynamics of cohesin proteins REC8, STAG3, SMC1 beta and SMC3 are consistent with a role in sister chromatid cohesion during meiosis in human oocytes. Hum Reprod. PMID 20634189
- Inamdar KV et al. (2002) Conversion of phosphoglycolate to phosphate termini on 3' overhangs of DNA double strand breaks by the human tyrosyl-DNA phosphodiesterase hTdp1. J Biol Chem. PMID 12023295
- Yamane K et al. (1997) A DNA-topoisomerase-II-binding protein with eight repeating regions similar to DNA-repair enzymes and to a cell-cycle regulator. Eur J Biochem. PMID 9461304
- O'Neill T et al. (2002) Determination of substrate motifs for human Chk1 and hCds1/Chk2 by the oriented peptide library approach. J Biol Chem. PMID 11821419
- Polanowska J et al. (2006) A conserved pathway to activate BRCA1-dependent ubiquitylation at DNA damage sites. EMBO J. PMID 16628214
- Trujillo KM et al. (1998) Nuclease activities in a complex of human recombination and DNA repair factors Rad50, Mre11, and p95. J Biol Chem. PMID 9705271
- Macůrek L et al. (2008) Polo-like kinase-1 is activated by aurora A to promote checkpoint recovery. Nature. PMID 18615013
- Du Y et al. (2009) Streamline proteomic approach for characterizing protein-protein interaction network in a RAD52 protein complex. J Proteome Res. PMID 19338310
- Van der Schans GP et al. (1983) DNA strand break and rejoining in cultured human fibroblasts exposed to fast neutrons or gamma rays. Int J Radiat Biol Relat Stud Phys Chem Med. PMID 6602790
- Fernandez-Capetillo O et al. (2003) Focusing on foci: H2AX and the recruitment of DNA-damage response factors. Cell Cycle. PMID 12963833
- Zhang S et al. (2008) PCNA is ubiquitinated by RNF8. Cell Cycle. PMID 18948756
- Tadokoro T et al. (2012) Human RECQL5 participates in the removal of endogenous DNA damage. Mol Biol Cell. PMID 22973052
- Wang SC et al. (2006) Tyrosine phosphorylation controls PCNA function through protein stability. Nat Cell Biol. PMID 17115032
- Lehner CF et al. (1991) Exploring the role of Drosophila cyclin A in the regulation of S phase. Cold Spring Harb Symp Quant Biol. PMID 1840259
- Dantzer F et al. (1998) Functional association of poly(ADP-ribose) polymerase with DNA polymerase alpha-primase complex: a link between DNA strand break detection and DNA replication. Nucleic Acids Res. PMID 9518481
- Islam MN et al. (2010) RecQL5 promotes genome stabilization through two parallel mechanisms--interacting with RNA polymerase II and acting as a helicase. Mol Cell Biol. PMID 20231364
- Erdile LF et al. (1991) Characterization of a cDNA encoding the 70-kDa single-stranded DNA-binding subunit of human replication protein A and the role of the protein in DNA replication. J Biol Chem. PMID 2050703
- Blundred R et al. (2010) Human RECQL5 overcomes thymidine-induced replication stress. DNA Repair (Amst). PMID 20643585
- Tanaka H et al. (2005) DNA damage-induced phosphorylation of the human telomere-associated protein TRF2. Proc Natl Acad Sci U S A. PMID 16223874
- Harper JW et al. (2007) The DNA damage response: ten years after. Mol Cell. PMID 18082599
- Taniguchi T et al. (2002) S-phase-specific interaction of the Fanconi anemia protein, FANCD2, with BRCA1 and RAD51. Blood. PMID 12239151
- Buisson R et al. (2010) Cooperation of breast cancer proteins PALB2 and piccolo BRCA2 instimulating homologous recombination. Nat Struct Mol Biol. PMID 20871615
- El-Shemerly M et al. (2008) ATR-dependent pathways control hEXO1 stability in response to stalled forks. Nucleic Acids Res. PMID 18048416
- Doil C et al. (2009) RNF168 binds and amplifies ubiquitin conjugates on damaged chromosomes to allow accumulation of repair proteins. Cell. PMID 19203579
- Lupardus PJ et al. (2006) Phosphorylation of Xenopus Rad1 and Hus1 defines a readout for ATR activation that is independent of Claspin and the Rad9 carboxy terminus. Mol Biol Cell. PMID 16436514
- Ranuncolo SM et al. (2007) Bcl-6 mediates the germinal center B cell phenotype and lymphomagenesis through transcriptional repression of the DNA-damage sensor ATR. Nat Immunol. PMID 17558410
- Wooster R et al. (1995) Identification of the breast cancer susceptibility gene BRCA2. Nature. PMID 8524414
- Kumagai A et al. (2006) TopBP1 activates the ATR-ATRIP complex. Cell. PMID 16530042
- Bernardi R et al. (2004) PML regulates p53 stability by sequestering Mdm2 to the nucleolus. Nat Cell Biol. PMID 15195100
- Tavtigian SV et al. (1996) The complete BRCA2 gene and mutations in chromosome 13q-linked kindreds. Nat Genet. PMID 8589730
- Yang XH et al. (2006) Checkpoint and coordinated cellular responses to DNA damage. Results Probl Cell Differ. PMID 16903208
- Tremblay CS et al. (2008) HES1 is a novel interactor of the Fanconi anemia core complex. Blood. PMID 18550849
- Zou L et al. (2003) Replication protein A-mediated recruitment and activation of Rad17 complexes. Proc Natl Acad Sci U S A. PMID 14605214
- St Onge RP et al. (2003) A role for the phosphorylation of hRad9 in checkpoint signaling. J Biol Chem. PMID 12734188
- Takahisa M et al. (1992) Structure of the Drosophila melanogaster gene encoding cyclin A. Gene. PMID 1332913
- Sabatel H et al. (2011) Importance of PIKKs in NF-κB activation by genotoxic stress. Biochem Pharmacol. PMID 21872579
- Sohn SY et al. (2009) Crystal structure of the human rad9-hus1-rad1 clamp. J Mol Biol. PMID 19464297
- Dart DA et al. (2004) Recruitment of the cell cycle checkpoint kinase ATR to chromatin during S-phase. J Biol Chem. PMID 14871897
- Lee JH et al. (2007) Stabilization and activation of p53 induced by Cdk5 contributes to neuronal cell death. J Cell Sci. PMID 17591690
- Ulbricht T et al. (2012) PML promotes MHC class II gene expression by stabilizing the class II transactivator. J Cell Biol. PMID 23007646
- Huang X et al. (2005) DNA damage-induced mitotic catastrophe is mediated by the Chk1-dependent mitotic exit DNA damage checkpoint. Proc Natl Acad Sci U S A. PMID 15650047
- Smogorzewska A et al. (2007) Identification of the FANCI protein, a monoubiquitinated FANCD2 paralog required for DNA repair. Cell. PMID 17412408
- Marston NJ et al. (1999) Interaction between the product of the breast cancer susceptibility gene BRCA2 and DSS1, a protein functionally conserved from yeast to mammals. Mol Cell Biol. PMID 10373512
- Cantor S et al. (2004) The BRCA1-associated protein BACH1 is a DNA helicase targeted by clinically relevant inactivating mutations. Proc Natl Acad Sci U S A. PMID 14983014
- Akhter S et al. (2004) Deficiency in SNM1 abolishes an early mitotic checkpoint induced by spindle stress. Mol Cell Biol. PMID 15542852
- Ball HL et al. (2005) ATRIP binding to replication protein A-single-stranded DNA promotes ATR-ATRIP localization but is dispensable for Chk1 phosphorylation. Mol Biol Cell. PMID 15743907
- Pollok S et al. (2007) Human Cdc45 is a proliferation-associated antigen. FEBS J. PMID 17608804
- Matsuoka S et al. (2007) ATM and ATR substrate analysis reveals extensive protein networks responsive to DNA damage. Science. PMID 17525332
- Yarden RI et al. (2002) BRCA1 regulates the G2/M checkpoint by activating Chk1 kinase upon DNA damage. Nat Genet. PMID 11836499
- Shen TH et al. (2006) The mechanisms of PML-nuclear body formation. Mol Cell. PMID 17081985
- Yu X et al. (2006) BRCA1 ubiquitinates its phosphorylation-dependent binding partner CtIP. Genes Dev. PMID 16818604
- Ziółkowska-Suchanek I et al. (2013) The MRN protein complex genes: MRE11 and RAD50 and susceptibility to head and neck cancers. Mol Cancer. PMID 24079363
- Guo Z et al. (2010) Methylation of FEN1 suppresses nearby phosphorylation and facilitates PCNA binding. Nat Chem Biol. PMID 20729856
- Yusufzai T et al. (2008) HARP is an ATP-driven annealing helicase. Science. PMID 18974355
- Iaccarino I et al. (1998) hMSH2 and hMSH6 play distinct roles in mismatch binding and contribute differently to the ATPase activity of hMutSalpha. EMBO J. PMID 9564049
- Moldovan GL et al. (2010) DNA polymerase POLN participates in cross-link repair and homologous recombination. Mol Cell Biol. PMID 19995904
- Srivastava N et al. (2009) Role of H2AX in DNA damage response and human cancers. Mutat Res. PMID 18804552
- Fujiwara T et al. (1998) Identification and chromosomal assignment of USP1, a novel gene encoding a human ubiquitin-specific protease. Genomics. PMID 9806842
- Yang J et al. (2003) ATM, ATR and DNA-PK: initiators of the cellular genotoxic stress responses. Carcinogenesis. PMID 12919958
- Bennett RA et al. (1997) Interaction of human apurinic endonuclease and DNA polymerase beta in the base excision repair pathway. Proc Natl Acad Sci U S A. PMID 9207062
- Zheng L et al. (2009) MRE11 complex links RECQ5 helicase to sites of DNA damage. Nucleic Acids Res. PMID 19270065
- Shen B et al. (1996) Essential amino acids for substrate binding and catalysis of human flap endonuclease 1. J Biol Chem. PMID 8621570
- Lieberman HB et al. (1996) A human homolog of the Schizosaccharomyces pombe rad9+ checkpoint control gene. Proc Natl Acad Sci U S A. PMID 8943031
- Iwahori S et al. (2008) Identification of phosphorylation sites on transcription factor Sp1 in response to DNA damage and its accumulation at damaged sites. Cell Signal. PMID 18619531
- Ikegami T et al. (1998) Solution structure of the DNA- and RPA-binding domain of the human repair factor XPA. Nat Struct Biol. PMID 9699634
- Kumagai A et al. (2000) Claspin, a novel protein required for the activation of Chk1 during a DNA replication checkpoint response in Xenopus egg extracts. Mol Cell. PMID 11090622
- Jang YJ et al. (2002) Phosphorylation of threonine 210 and the role of serine 137 in the regulation of mammalian polo-like kinase. J Biol Chem. PMID 12207013
- Pan YR et al. (2009) UV-dependent interaction between Cep164 and XPA mediates localization of Cep164 at sites of DNA damage and UV sensitivity. Cell Cycle. PMID 19197159
- DeMott MS et al. (1998) Replication protein A stimulates long patch DNA base excision repair. J Biol Chem. PMID 9765279
- Wang Y et al. (2002) Dual localization of human DNA topoisomerase IIIalpha to mitochondria and nucleus. Proc Natl Acad Sci U S A. PMID 12209014
- Yajima H et al. (2006) ATR-dependent phosphorylation of DNA-dependent protein kinase catalytic subunit in response to UV-induced replication stress. Mol Cell Biol. PMID 16908529
- Yuan Z et al. (2008) Activation of FOXO1 by Cdk1 in cycling cells and postmitotic neurons. Science. PMID 18356527
- Sar F et al. (2004) Human claspin is a ring-shaped DNA-binding protein with high affinity to branched DNA structures. J Biol Chem. PMID 15226314
- Pampin M et al. (2006) Cross talk between PML and p53 during poliovirus infection: implications for antiviral defense. J Virol. PMID 16912307
- Tom S et al. (2000) Mechanism whereby proliferating cell nuclear antigen stimulates flap endonuclease 1. J Biol Chem. PMID 10744741
- Savitsky K et al. (1995) A single ataxia telangiectasia gene with a product similar to PI-3 kinase. Science. PMID 7792600
- Basso K et al. (2012) BCL6 positively regulates AID and germinal center gene expression via repression of miR-155. J Exp Med. PMID 23166356
- Takaya J et al. (2013) Protein interaction and cellular localization of human CDC45. J Biochem. PMID 23364835